Organism: Chinchilla lanigera
Source: Rat Genome Database Pathway Ontology annotations
Evidence codes: ISO sequence orthology

Genes annotated directly: ISO from SMPDB (57):
Mylk, Kcnj4, Atp1b2, Kcnq1, Prkar1a, Calm1, Prkaca, Kcnd3, Cacnb1, Cacna1h, Kcnk1, Tnnc2, Kcne1, Kcnj2, Adrb1, Sntb2, Slc8a1, Chrm2, Kcnj8, Atp1b3, Scn5a, Atp1a2, Tnni1, Sntb1, Tnnt1,
Atp1a3, Dlg1, Kcnj11, Kcnip2, Tnni2, Ryr2, Fxyd2, Tnnt3, Atp1b4, Kcne2, Plcb1, Tpm1, Atp1a1, Cacna2d2, Tnni3, Kcnh2, Kcnj3, Kcnj5, Abcc8, Tnnc1, Abcc9, Cacna1c, Hcn4, Tpm2, Atp1b1,
Kcna5, Agtr1, Pln, Cacna1g, Tnnt2, Snta1, Atp2a2

Pathway: penbutolol pharmacodynamics pathway
The pathway of penbutolol-target interaction and of the biochemical or physiological responses to drug. The drug is non-selective blocker of adrenergic receptor beta. Genetic variations can cause differences in the response of the organism to the drug.
Identifier: PW:0002239
Parent terms: is a penbutolol drug pathway
